Carbohydrate-active enzymes of one genome, by CAZy family (locus or protein name [GenBank protein]).
GlycosylTransferases (GT) in 1 proteins

GT2 (1): ACNLHY_00520 [XPH79164.1]

Name of this entry: Metamycoplasma faucium DC-333.